IMP biosynthesis via de novo pathway in Glutamicibacter creatinolyticus

Class: Purine metabolism. Proteins placed by automatic annotation (unreviewed entries).

Sub-pathway: IMP from 5-formamido-1-(5-phospho-D-ribosyl)imidazole-4-carboxamide
Step 1 of 1: IMP cyclohydrolase (EC 3.5.4.10); phosphoribosylaminoimidazolecarboxamide formyltransferase (EC 2.1.2.3). Genes: purH (GcLGCM259_0529, A0A5B7WSS8)
  IMP + H2O = 5-formamido-1-(5-phospho-D-ribosyl)imidazole-4-carboxamide [RHEA:18445]
  (6R)-10-formyltetrahydrofolate + 5-amino-1-(5-phospho-beta-D-ribosyl)imidazole-4-carboxamide = 5-formamido-1-(5-phospho-D-ribosyl)imidazole-4-carboxamide + (6S)-5,6,7,8-tetrahydrofolate [RHEA:22192]

Sub-pathway: N(1)-(5-phospho-D-ribosyl)glycinamide from 5-phospho-alpha-D-ribose 1-diphosphate
Step 1 of 2: amidophosphoribosyltransferase (EC 2.4.2.14). Genes: purF (GcLGCM259_2251, A0A5B7WXH9)
  5-phospho-beta-D-ribosylamine + L-glutamate + diphosphate = 5-phospho-alpha-D-ribose 1-diphosphate + L-glutamine + H2O [RHEA:14905]
Step 2 of 2: phosphoribosylamine--glycine ligase (EC 6.3.4.13). Genes: purD (GcLGCM259_2248, A0A5B7WVN3)
  5-phospho-beta-D-ribosylamine + glycine + ATP = N(1)-(5-phospho-beta-D-ribosyl)glycinamide + ADP + phosphate + H(+) [RHEA:17453]

Sub-pathway: N(2)-formyl-N(1)-(5-phospho-D-ribosyl)glycinamide from N(1)-(5-phospho-D-ribosyl)glycinamide (10-formyl THF route)
Step 1 of 1: phosphoribosylglycinamide formyltransferase 1 (EC 2.1.2.2). Genes: purN (GcLGCM259_0525, A0A5B7WSX3)
  N(1)-(5-phospho-beta-D-ribosyl)glycinamide + (6R)-10-formyltetrahydrofolate = N(2)-formyl-N(1)-(5-phospho-beta-D-ribosyl)glycinamide + (6S)-5,6,7,8-tetrahydrofolate + H(+) [RHEA:15053]

Sub-pathway: 5-amino-1-(5-phospho-D-ribosyl)imidazole from N(2)-formyl-N(1)-(5-phospho-D-ribosyl)glycinamide
Step 1 of 2: phosphoribosylformylglycinamidine synthase (EC 6.3.5.3). Genes: purL (GcLGCM259_0254, A0A5B7WQ78), purS (GcLGCM259_0256, A0A5B7WQ89)
  N(2)-formyl-N(1)-(5-phospho-beta-D-ribosyl)glycinamide + L-glutamine + ATP + H2O = 2-formamido-N(1)-(5-O-phospho-beta-D-ribosyl)acetamidine + L-glutamate + ADP + phosphate + H(+) [RHEA:17129]
Step 1 of 2: phosphoribosylformylglycinamidine synthase (EC 6.3.5.3); glutaminase (EC 3.5.1.2). Genes: purQ (GcLGCM259_0255, A0A5B7WPQ8)
  N(2)-formyl-N(1)-(5-phospho-beta-D-ribosyl)glycinamide + L-glutamine + ATP + H2O = 2-formamido-N(1)-(5-O-phospho-beta-D-ribosyl)acetamidine + L-glutamate + ADP + phosphate + H(+) [RHEA:17129]
  L-glutamine + H2O = L-glutamate + NH4(+) [RHEA:15889]
Step 2 of 2: phosphoribosylformylglycinamidine cyclo-ligase (EC 6.3.3.1). Genes: purM (GcLGCM259_2252, A0A5B7WV44)
  2-formamido-N(1)-(5-O-phospho-beta-D-ribosyl)acetamidine + ATP = 5-amino-1-(5-phospho-beta-D-ribosyl)imidazole + ADP + phosphate + H(+) [RHEA:23032]

Sub-pathway: 5-amino-1-(5-phospho-D-ribosyl)imidazole-4-carboxylate from 5-amino-1-(5-phospho-D-ribosyl)imidazole (N5-CAIR route)
Step 1 of 2: 5-(carboxyamino)imidazole ribonucleotide synthase (EC 6.3.4.18). Genes: purK (GcLGCM259_0612, A0A5B7WT07)
  5-amino-1-(5-phospho-beta-D-ribosyl)imidazole + hydrogencarbonate + ATP = 5-carboxyamino-1-(5-phospho-D-ribosyl)imidazole + ADP + phosphate + 2 H(+) [RHEA:19317]
Step 2 of 2: 5-(carboxyamino)imidazole ribonucleotide mutase (EC 5.4.99.18). Genes: purE (GcLGCM259_0611, A0A5B7WTL6)
  5-carboxyamino-1-(5-phospho-D-ribosyl)imidazole + H(+) = 5-amino-1-(5-phospho-D-ribosyl)imidazole-4-carboxylate [RHEA:13193]

Sub-pathway: 5-amino-1-(5-phospho-D-ribosyl)imidazole-4-carboxamide from 5-amino-1-(5-phospho-D-ribosyl)imidazole-4-carboxylate
Step 1 of 2: phosphoribosylaminoimidazolesuccinocarboxamide synthase (EC 6.3.2.6). Genes: purC (GcLGCM259_2247, A0A5B7WV15)
  5-amino-1-(5-phospho-D-ribosyl)imidazole-4-carboxylate + L-aspartate + ATP = (2S)-2-[5-amino-1-(5-phospho-beta-D-ribosyl)imidazole-4-carboxamido]succinate + ADP + phosphate + 2 H(+) [RHEA:22628]
Step 2 of 2: adenylosuccinate lyase (EC 4.3.2.2). Genes: purB (GcLGCM259_2525, A0A5B7WWF2)
  (2S)-2-[5-amino-1-(5-phospho-beta-D-ribosyl)imidazole-4-carboxamido]succinate = 5-amino-1-(5-phospho-beta-D-ribosyl)imidazole-4-carboxamide + fumarate [RHEA:23920]
  N(6)-(1,2-dicarboxyethyl)-AMP = fumarate + AMP [RHEA:16853]

Sub-pathway: formate from 10-formyl-5,6,7,8-tetrahydrofolate
Step 1 of 1: formyltetrahydrofolate deformylase (EC 3.5.1.10). Genes: purU (GcLGCM259_0546, A0A5B7WQH2), purU (GcLGCM259_2764, A0A5B7WWP1), purU (GcLGCM259_2840, A0A5B7WXA0)
  (6R)-10-formyltetrahydrofolate + H2O = (6S)-5,6,7,8-tetrahydrofolate + formate + H(+) [RHEA:19833]
